Chromatin organisation > post-translational histone modification > histone phosphorylation > protein kinase (Haspin)
Capsicum annuum, MapMan bin assignment (PLAZA 5.0)

Identifier: 12.3.5.3
Parent bin: Chromatin organisation > post-translational histone modification > histone phosphorylation

Genes assigned to this bin (1):
- CAN.G1248.26
